A KEGG organism pathway
Organism: Emergencia timonensis (Prokaryotes > Bacteria > Clostridia > Emergencia)
Projected from a reference pathway through KEGG orthologs, so not all of it need apply to this organism.

## Reaction sequence 1
(1) D-Fructose 6-phosphate => D-Glucosamine 6-phosphate. L-Glutamine + D-Fructose 6-phosphate <=> L-Glutamate + D-Glucosamine 6-phosphate (R00768, EC 2.6.1.16). Catalysed by glutamine---fructose-6-phosphate transaminase (isomerizing): glmS (CE91St48_09570).
(2) D-Glucosamine 6-phosphate <=> alpha-D-Glucosamine 1-phosphate. alpha-D-Glucosamine 1-phosphate <=> D-Glucosamine 6-phosphate (R02060, EC 5.4.2.10). Catalysed by phosphoglucosamine mutase: glmM (CE91St48_09560).
(3) alpha-D-Glucosamine 1-phosphate => N-Acetyl-alpha-D-glucosamine 1-phosphate. Acetyl-CoA + alpha-D-Glucosamine 1-phosphate <=> CoA + N-Acetyl-alpha-D-glucosamine 1-phosphate (R05332, EC 2.3.1.157). Catalysed by bifunctional UDP-N-acetylglucosamine pyrophosphorylase / glucosamine-1-phosphate N-acetyltransferase: CE91St48_23060.
(4) N-Acetyl-alpha-D-glucosamine 1-phosphate => UDP-N-acetyl-alpha-D-glucosamine. UTP + N-Acetyl-alpha-D-glucosamine 1-phosphate <=> Diphosphate + UDP-N-acetyl-alpha-D-glucosamine (R00416, EC 2.7.7.23). Catalysed by bifunctional UDP-N-acetylglucosamine pyrophosphorylase / glucosamine-1-phosphate N-acetyltransferase: CE91St48_23060.
(5) UDP-N-acetyl-alpha-D-glucosamine => UDP-N-acetyl-3-(1-carboxyvinyl)-D-glucosamine. Phosphoenolpyruvate + UDP-N-acetyl-alpha-D-glucosamine <=> UDP-N-acetyl-3-(1-carboxyvinyl)-D-glucosamine + Orthophosphate (R00660, EC 2.5.1.7). Catalysed by UDP-N-acetylglucosamine 1-carboxyvinyltransferase: murA (CE91St48_34920).
(6) UDP-N-acetyl-3-(1-carboxyvinyl)-D-glucosamine => UDP-N-acetylmuramate. UDP-N-acetylmuramate + NAD+ <=> UDP-N-acetyl-3-(1-carboxyvinyl)-D-glucosamine + NADH + H+ (R03191, EC 1.3.1.98). Catalysed by UDP-N-acetylmuramate dehydrogenase: murB (CE91St48_34210). Alternatively: UDP-N-acetylmuramate + NADP+ <=> UDP-N-acetyl-3-(1-carboxyvinyl)-D-glucosamine + NADPH + H+ (R03192, EC 1.3.1.98). Catalysed by UDP-N-acetylmuramate dehydrogenase: murB.

## Further reactions
alpha-D-Glucose 6-phosphate <=> D-Glucose 1-phosphate. D-Glucose 1-phosphate <=> alpha-D-Glucose 6-phosphate (R00959, EC 5.4.2.2). Catalysed by phosphoglucomutase: pgm (CE91St48_19050).
alpha-D-Glucose 6-phosphate <=> beta-D-Fructose 6-phosphate (R02740, EC 5.3.1.9). Catalysed by glucose-6-phosphate isomerase: CE91St48_03140.
alpha-D-Glucose 6-phosphate <=> D-Fructose 6-phosphate (R13199, EC 5.3.1.9). Catalysed by glucose-6-phosphate isomerase: CE91St48_03140.

Name of this pathway: Amino sugar and nucleotide sugar metabolism - Emergencia timonensis
KEGG pathway etm00520
Class: Metabolism > Glycan biosynthesis and metabolism

## Modules complete in this genome
UDP-GlcNAc biosynthesis, prokaryotes, Fru-6P => UDP-GlcNAc (M00909)
UDP-MurNAc biosynthesis, Fru-6P => UDP-MurNAc (M00995)
